MapMan bin: RNA biosynthesis > RNA polymerase II-dependent transcription > transcription co-activation > MEDIATOR complex > tail module > component MED15
Species: Avicennia marina
Database: MapMan bin assignment (PLAZA 5.0)
Identifier: 15.3.4.4.3.5
Parent bin: RNA biosynthesis > RNA polymerase II-dependent transcription > transcription co-activation > MEDIATOR complex > tail module

Genes assigned to this bin (1):
- MSTRG.20450
